2-oxoglutarate decarboxylation to succinyl-CoA in Halopteris paniculata
Subsystem of phaeogem Halopteris paniculata, a genome-scale metabolic model of Halopteris paniculata. It holds 3 reactions and 4 genes.

1. oxoglutarate dehydrogenase (succinyl-transferring)
   2-oxoglutarate + a [2-oxoglutarate dehydrogenase E2 protein] N6-lipoyl-L-lysine + H+ => a [2-oxoglutarate dehydrogenase E2 protein] N6-S-succinyldihydrolipoyl-L-lysine + CO2  (cytosol)
   Genes: (H_paniculata_contig2377_6426_1) or (H_paniculata_contig8255_16275_1) or (H_paniculata_contig12505_1572_1)

2. dihydrolipoamide S-succinyltransferase
   CoA + a [2-oxoglutarate dehydrogenase E2 protein] N6-S-succinyldihydrolipoyl-L-lysine => succinyl-CoA + a [2-oxoglutarate dehydrogenase E2 protein] N6-dihydrolipoyl-L-lysine  (cytosol)
   Genes: H_paniculata_contig13772_2322_1

3. RXN-7716
   a [2-oxoglutarate dehydrogenase E2 protein] N6-dihydrolipoyl-L-lysine + NAD+ => a [2-oxoglutarate dehydrogenase E2 protein] N6-lipoyl-L-lysine + NADH + H+  (cytosol)
   Genes: H_paniculata_contig8255_16275_1